Organism: Lachancea meyersii CBS 8951. Proteins placed by automatic annotation (unreviewed entries).

Member: glycine hydroxymethyltransferase (EC 2.1.2.1). Genes: LAME_0A07118G (A0A1G4IR74), LAME_0H04104G (A0A1G4KDT8)
  (6R)-5,10-methylene-5,6,7,8-tetrahydrofolate + glycine + H2O = (6S)-5,6,7,8-tetrahydrofolate + L-serine [RHEA:15481]
Member: methylenetetrahydrofolate dehydrogenase (NADP(+)) (EC 1.5.1.5); methenyltetrahydrofolate cyclohydrolase (EC 3.5.4.9); formate--tetrahydrofolate ligase (EC 6.3.4.3). Genes: LAME_0C01376G (A0A1G4IZP9)
  (6R)-5,10-methylene-5,6,7,8-tetrahydrofolate + NADP(+) = (6R)-5,10-methenyltetrahydrofolate + NADPH [RHEA:22812]
  (6R)-5,10-methenyltetrahydrofolate + H2O = (6R)-10-formyltetrahydrofolate + H(+) [RHEA:23700]
  (6S)-5,6,7,8-tetrahydrofolate + formate + ATP = (6R)-10-formyltetrahydrofolate + ADP + phosphate [RHEA:20221]
Member: methenyltetrahydrofolate cyclohydrolase (EC 3.5.4.9); methylenetetrahydrofolate dehydrogenase (NADP(+)) (EC 1.5.1.5); formate--tetrahydrofolate ligase (EC 6.3.4.3). Genes: LAME_0F02586G (A0A1G4JQK3)
  (6R)-5,10-methenyltetrahydrofolate + H2O = (6R)-10-formyltetrahydrofolate + H(+) [RHEA:23700]
  (6R)-5,10-methylene-5,6,7,8-tetrahydrofolate + NADP(+) = (6R)-5,10-methenyltetrahydrofolate + NADPH [RHEA:22812]
  (6S)-5,6,7,8-tetrahydrofolate + formate + ATP = (6R)-10-formyltetrahydrofolate + ADP + phosphate [RHEA:20221]
Other members. Genes: LAME_0C07272G (A0A1G4J2N0), LAME_0H09296G (A0A1G4KFF2)

Pathway: tetrahydrofolate interconversion (one-carbon metabolism) in Lachancea meyersii CBS 8951.
